BCAP31: predicted functional interactions
Reactome functional interaction network. Organism: Homo sapiens.

- BCAP31 has a predicted functional interaction (classifier score) with AGR2 (0.88), ATP2A2 (0.88), BCAP29 (0.93), CALR (0.88), COPB2 (0.88), DDOST (0.89), DNAJB9 (0.89), GDI2 (0.88), HSPA5 (0.89), KTN1 (0.88), LMAN1 (0.93), PDIA3 (0.93), PDIA4 (0.89), RAB2A (0.88), RAB35 (0.88), RAB6A (0.89), RAB6B (0.89), RTN4 (0.88), SEC61A1 (0.89), SEC62 (0.89), SEC63 (0.89), SUN1 (0.89), TRAM1 (0.89), VAPA (0.89), VAPB (0.89), YIPF5 (0.89).